Regulon: LOC104813710 targets
Species: Tarenaya hassleriana
Database: PlantRegMap
Product: trihelix transcription factor GT-2
Method: promoter motif matches that lie in conserved elements or pass the FunTFBS conservation filter

Targets with a functional binding site (FunTFBS) (23):
LOC104811665, LOC104804319, LOC104820995, LOC104802257, LOC104824133, LOC104800131, LOC104800554, LOC104825021, LOC104819799, LOC104818124, LOC104805670, LOC104821383, LOC104798910, LOC104824858, LOC104808951, LOC104809377, LOC104816338, LOC104824800, LOC104821384, LOC104808410, LOC104809376, LOC104822818, LOC104803816

Targets with a motif in a conserved element (34):
LOC104820687, LOC104806408, LOC104825935, LOC104804085, LOC104802088, LOC104817772, LOC104805031, LOC104798399, LOC104817811, LOC104802585, LOC104827608, LOC104802604, LOC104822630, LOC104812798, LOC104816172, LOC104823904, LOC104805601, LOC104813130, LOC104816589, LOC104824016, LOC104800865, LOC104823905, LOC104810902, LOC104826560, LOC104800248,
LOC104817404, LOC104801497, LOC104804618, LOC104798365, LOC104819543, LOC104822629, LOC104825681, LOC104811878, LOC104804067
